One subsystem of phaeogem Fistulifera solaris, a genome-scale metabolic model of Fistulifera solaris: 4 reactions and 27 genes.

1. fumarate hydratase, class I
   (S)-malate <=> fumarate + H2O  (cytosol)
   Genes: (FisN_14Hh278 and FisN_14Lh278) or (FisN_9Hu360 and FisN_9Lh362 and FisN_UnNu106 and FisN_5Hu270) or (FisN_9Hh362) or (FisN_9Hu360 and FisN_9Lh362) or (FisN_4Lh585 and FisN_4Hh585)

2. succinate dehydrogenase (ubiquinone) cytochrome b560 subunit
   an electron-transfer quinone + succinate <=> an electron-transfer quinol + fumarate  (cytosol)
   Genes: (FisN_10Lh148 and FisN_10Hh148) or (FisN_18Lh084 and FisN_18Hh084) or (FisN_11Lh010 and FisN_11Hh010) or (FisN_15Hh182 and FisN_15Lh182) or (FisN_17Hh111 and FisN_17Lh111) or (FisN_24Hh229 and FisN_24Lh229)

3. malate dehydrogenase
   (S)-malate + NAD+ <=> oxaloacetate + NADH + H+  (cytosol)
   Genes: (FisN_17Hh116 and FisN_17Lh116) or (FisN_17Hh106 and FisN_17Lh106)

4. phosphoenolpyruvate carboxykinase
   oxaloacetate + ATP <=> CO2 + phosphoenolpyruvate + ADP  (cytosol)
   Genes: FisN_18Hh156 and FisN_18Lh156

Genes: FisN_14Hh278, FisN_14Lh278, FisN_9Hu360, FisN_9Lh362, FisN_UnNu106, FisN_5Hu270, FisN_9Hh362, FisN_4Lh585, FisN_4Hh585, FisN_17Hh116, FisN_17Lh116, FisN_17Hh106, FisN_17Lh106, FisN_18Hh156, FisN_18Lh156, FisN_10Lh148, FisN_10Hh148, FisN_18Lh084, FisN_18Hh084, FisN_11Lh010, FisN_11Hh010, FisN_15Hh182, FisN_15Lh182, FisN_17Hh111, FisN_17Lh111, FisN_24Hh229, FisN_24Lh229

Subsystem: superpathway of glyoxylate cycle and fatty acid degradation